Pathway: Xylene degradation - Variibacter gotjawalensis
KEGG pathway vgo00622
Organism: Variibacter gotjawalensis (Prokaryotes > Bacteria > Alphaproteobacteria > Variibacter)
Genes are placed on KEGG's reference pathway by orthology. The organism may not use every step.
Class: Metabolism > Xenobiotics biodegradation and metabolism

Reactions:
- 4-Methylcatechol => 2-Hydroxy-5-methyl-cis,cis-muconic semialdehyde. 4-Methylcatechol + Oxygen <=> 2-Hydroxy-5-methyl-cis,cis-muconic semialdehyde (R05295, EC 1.13.11.2). Catalysed by catechol 2,3-dioxygenase: catE (GJW-30_1_02263).
- 2-Hydroxy-5-methyl-cis,cis-muconate <=> 2-Oxo-5-methyl-cis-muconate (R05389, EC 5.3.2.6). Catalysed by 4-oxalocrotonate tautomerase: GJW-30_1_00193.
- 2,3-Dihydroxytoluene => 2-Hydroxy-6-keto-2,4-heptadienoate. 2,3-Dihydroxytoluene + Oxygen <=> 2-Hydroxy-6-keto-2,4-heptadienoate (R04089, EC 1.13.11.2). Catalysed by catechol 2,3-dioxygenase: catE.
